Pentose and glucuronate interconversion in Algoriella xinjiangensis

Class: Carbohydrate metabolism. Proteins placed by automatic annotation (unreviewed entries).

Member: glucuronate isomerase (EC 5.3.1.12). Genes: uxaC (SAMN05421738_101171, A0A1I4SED0)
  aldehydo-D-galacturonate = keto-D-tagaturonate [RHEA:27702]
  D-glucuronate = D-fructuronate [RHEA:13049]
